Pathway: Steroid degradation - Kitasatospora sp. MMS16-BH015
KEGG pathway kit00984
Organism: Kitasatospora sp. MMS16-BH015 (Prokaryotes > Bacteria > Actinomycetota > Kitasatospora)
Projected from a reference pathway through KEGG orthologs, so not all of it need apply to this organism.
Only part of this genome's gene assignments is listed here.
Class: Metabolism > Xenobiotics biodegradation and metabolism

Reactions
- Cholesterol => Cholest-4-en-3-one. Cholesterol + Oxygen <=> Cholest-4-en-3-one + Hydrogen peroxide (R01459, EC 1.1.3.6). Catalysed by cholesterol oxidase: CFP65_2896.
- 3-[(3aS,4S,5R,7aS)-5-Hydroxy-7a-methyl-1-oxooctahydro-1H-inden-4-yl]-3-oxopropanoyl-CoA => Acetyl-CoA + (3aS,4S,5R,7aS)-5-Hydroxy-7a-methyl-1-oxooctahydro-1H-indene-4-carboxyl-CoA. 3-[(3aS,4S,5R,7aS)-5-Hydroxy-7a-methyl-1-oxooctahydro-1H-inden-4-yl]-3-oxopropanoyl-CoA + CoA <=> (3aS,4S,5R,7aS)-5-Hydroxy-7a-methyl-1-oxooctahydro-1H-indene-4-carboxyl-CoA + Acetyl-CoA (R13479, EC 2.3.1.16). Catalysed by acetyl-CoA acyltransferase: CFP65_5391.
- 9-Carboxy-6-methyl-3,7-dioxononanoyl-CoA => Acetyl-CoA + 7-Carboxy-4-methyl-5-oxoheptanoyl-CoA. 9-Carboxy-6-methyl-3,7-dioxononanoyl-CoA + CoA <=> 7-Carboxy-4-methyl-5-oxoheptanoyl-CoA + Acetyl-CoA (R13483, EC 2.3.1.16). Catalysed by acetyl-CoA acyltransferase: CFP65_5391.
- (25R)-3-Oxocholest-4-en-26-oyl-CoA <=> (25S)-3-Oxocholest-4-en-26-oyl-CoA (R13462, EC 5.1.99.4). Catalysed by alpha-methylacyl-CoA racemase: CFP65_1528.
- 3,24-Dioxocholest-4-en-26-oyl-CoA => Propanoyl-CoA + 3-Oxochol-4-en-24-oyl-CoA. 3,24-Dioxocholest-4-en-26-oyl-CoA + CoA <=> 3-Oxochol-4-en-24-oyl-CoA + Propanoyl-CoA (R13467, EC 2.3.1.16). Catalysed by acetyl-CoA acyltransferase: CFP65_5391.
- 3,22-Dioxochol-4-en-24-oyl-CoA => Acetyl-CoA + 3-Oxopregnene-20-carboxyl-CoA. 3,22-Dioxochol-4-en-24-oyl-CoA + CoA <=> 3-Oxopregnene-20-carboxyl-CoA + Acetyl-CoA (R13471, EC 2.3.1.16). Catalysed by acetyl-CoA acyltransferase: CFP65_5391.
